Fatty acid degradation - Borrelia recurrentis
KEGG pathway bre00071
Organism: Borrelia recurrentis (Prokaryotes > Bacteria > Spirochaetota > Borrelia)
Derived from the reference map by orthology, which does not show that the pathway is active here.
Class: Metabolism > Lipid metabolism

Reactions
  3-Oxohexanoyl-CoA <=> Butanoyl-CoA + Acetyl-CoA. Acetyl-CoA + Butanoyl-CoA <=> CoA + 3-Oxohexanoyl-CoA (R01177, EC 2.3.1.9). Catalysed by acetyl-CoA C-acetyltransferase: fadA (BRE_111).
  Acetoacetyl-CoA <=> Acetyl-CoA. 2 Acetyl-CoA <=> CoA + Acetoacetyl-CoA (R00238, EC 2.3.1.9). Catalysed by acetyl-CoA C-acetyltransferase: fadA.
  Hexadecanoic acid <=> Palmitoyl-CoA. ATP + Hexadecanoic acid + CoA <=> AMP + Palmitoyl-CoA + Diphosphate (R01280, EC 6.2.1.3). Catalysed by long-chain-fatty-acid---CoA ligase: BRE_597, BRE_140.

Modules complete in this genome
  beta-Oxidation, acyl-CoA synthesis (M00086)
